A KEGG organism pathway
Organism: Flavobacterium acetivorans (Prokaryotes > Bacteria > Bacteroidota > Flavobacterium)
Derived from the reference map by orthology, which does not show that the pathway is active here.
Only part of this genome's gene assignments is listed here.

Genes
  pfkA (LNP19_14230): 6-phosphofructokinase 1 [K00850; EC 2.7.1.11]
  ppk1 (LNP19_11785): polyphosphate kinase [K00937; EC 2.7.4.1]
  eno (LNP19_01775): enolase 1/2/3 [K01689; EC 4.2.1.11]
  rho (LNP19_09060): transcription termination factor Rho [K03628]
  dnaK (LNP19_14015): molecular chaperone DnaK [K04043]
  groL (LNP19_06990): chaperonin GroEL [K04077; EC 5.6.1.7]
  LNP19_10230: DEAD/DEAH box helicase [K11927; EC 5.6.2.7]
  rnr (LNP19_04190): ribonuclease R [K12573; EC 3.1.13.1]
  rny (LNP19_00640): ribonucrease Y [K18682; EC 3.1.-.-]

Name of this pathway: RNA degradation - Flavobacterium acetivorans
KEGG pathway fav03018
Class: Genetic Information Processing > Folding, sorting and degradation
